Glycolysis in Succinatimonas hippei YIT 12066

Class: Carbohydrate degradation. Proteins placed by automatic annotation (unreviewed entries).

Sub-pathway: D-glyceraldehyde 3-phosphate and glycerone phosphate from D-glucose
Step 2 of 4: glucose-6-phosphate isomerase (EC 5.3.1.9). Genes: pgi (HMPREF9444_01678, E8LLR1)
  alpha-D-glucose 6-phosphate = beta-D-fructose 6-phosphate [RHEA:11816]
Step 3 of 4: 6-phosphofructokinase (EC 2.7.1.11). Genes: pfkA (HMPREF9444_00551, E8LIK0)
  beta-D-fructose 6-phosphate + ATP = beta-D-fructose 1,6-bisphosphate + ADP + H(+) [RHEA:16109]
Step 4 of 4: fructose-bisphosphate aldolase (EC 4.1.2.13). Genes: fbaA (HMPREF9444_02001, E8LMK8)
  beta-D-fructose 1,6-bisphosphate = D-glyceraldehyde 3-phosphate + dihydroxyacetone phosphate [RHEA:14729]

Sub-pathway: D-glyceraldehyde 3-phosphate from glycerone phosphate
Step 1 of 1: triose-phosphate isomerase (EC 5.3.1.1). Genes: tpiA (HMPREF9444_00552, E8LIK1)
  D-glyceraldehyde 3-phosphate = dihydroxyacetone phosphate [RHEA:18585]

Sub-pathway: pyruvate from D-glyceraldehyde 3-phosphate
Step 2 of 5: phosphoglycerate kinase (EC 2.7.2.3). Genes: pgk (HMPREF9444_02000, E8LMK7)
  (2R)-3-phosphoglycerate + ATP = (2R)-3-phospho-glyceroyl phosphate + ADP [RHEA:14801]
Step 3 of 5: phosphoglycerate mutase (2,3-diphosphoglycerate-dependent) (EC 5.4.2.11); phosphoglycerate mutase (2,3-diphosphoglycerate-independent) (EC 5.4.2.12). Genes: gpmI (HMPREF9444_00981, E8LJU5)
  (2R)-2-phosphoglycerate = (2R)-3-phosphoglycerate [RHEA:15901]
Step 4 of 5: phosphopyruvate hydratase (EC 4.2.1.11). Genes: eno (HMPREF9444_02125, E8LMX6)
  (2R)-2-phosphoglycerate = phosphoenolpyruvate + H2O [RHEA:10164]
Step 5 of 5: pyruvate kinase (EC 2.7.1.40). Genes: pyk (HMPREF9444_01694, E8LLS3), pyk (HMPREF9444_02034, E8LMP0)
  pyruvate + ATP = phosphoenolpyruvate + ADP + H(+) [RHEA:18157]
